Organism: Rosa chinensis

Inferred computationally, by protein orthology, from the curated rice pathway; names of forms and residue numbers follow that pathway's proteins.

Steps:

(1) 2'-hydroxygenistein+dimethylallyl-PP->2,3-dehydrokievitone+diphosphate
Reaction: 2'-hydroxygenistein + DMAPP → 2,3-dehydrokievitone + PPi
Location: cytosol
Catalyst: Homologues of polyprenyl synthetase (LOC_OS01G50760.1) [plastid stroma], dimethylallyltranstransferase activity (EC 2.5.1.1)
Where:
  DMAPP = prenyl diphosphate
  Homologues of polyprenyl synthetase (LOC_OS01G50760.1) = any of LOC112164667, LOC112167301

Members (2): LOC112164667, LOC112167301

Pathway: Kievitone biosynthesis
Plant Reactome R-RCH-1119569

Parent pathway: Secondary metabolism